Phytohormone action > cytokinin > biosynthesis > adenylate isopentenyltransferase
Cucumis sativus L., MapMan bin assignment (PLAZA 5.0)

Identifier: 11.4.1.1
Parent bin: Phytohormone action > cytokinin > biosynthesis

Genes assigned to this bin (6):
CsaV3_3G013770, CsaV3_5G034390, CsaV3_6G003310, CsaV3_6G018570, CsaV3_7G023250, CsaV3_7G028650
